Organism: Musa acuminata
Source: MapMan bin assignment (PLAZA 5.0)

Genes assigned to this bin (9):
Ma05_g27150, Ma10_g23730, Ma07_g13140, Ma05_g05980, Ma10_g21770, Ma10_g23710, Ma10_g23740, Ma06_g08600, Ma07_g13130

MapMan bin: Secondary metabolism > phenolics > p-coumaroyl-CoA biosynthesis > phenylalanine ammonia lyase activity > substrate adaptor of regulatory SCF ubiquitin ligase (KFB-PAL)
Identifier: 9.2.1.1.2
Parent bin: Secondary metabolism > phenolics > p-coumaroyl-CoA biosynthesis > phenylalanine ammonia lyase activity
